Flagellar assembly - Acetilactobacillus jinshanensis
KEGG pathway lji02040
Organism: Acetilactobacillus jinshanensis (Prokaryotes > Bacteria > Bacilli > Acetilactobacillus)
Projected from a reference pathway through KEGG orthologs, so not all of it need apply to this organism.
Class: Cellular Processes > Cell motility

Genes
* ELX58_03525: transporter substrate-binding domain-containing protein [K02424]
* ELX58_04360: transporter substrate-binding domain-containing protein [K02424]
* ELX58_05385: transporter substrate-binding domain-containing protein [K02424]
* rpoD (ELX58_02235): RNA polymerase sigma factor RpoD [K03086]
